L-arginine biosynthesis in Siansivirga zeaxanthinifaciens CC-SAMT-1

Class: Amino-acid biosynthesis. Proteins placed by automatic annotation (unreviewed entries).

Sub-pathway: N(2)-acetyl-L-ornithine from L-glutamate
Step 2 of 4: acetylglutamate kinase (EC 2.7.2.8). Genes: argB (AW14_06030, A0A0C5W805)
  N-acetyl-L-glutamate + ATP = N-acetyl-L-glutamyl 5-phosphate + ADP [RHEA:14629]
Step 3 of 4: N-acetyl-gamma-glutamyl-phosphate reductase (EC 1.2.1.38). Genes: argC (AW14_06000, A0A0C5WAF3)
  N-acetyl-L-glutamate 5-semialdehyde + phosphate + NADP(+) = N-acetyl-L-glutamyl 5-phosphate + NADPH + H(+) [RHEA:21588]

Sub-pathway: carbamoyl phosphate from bicarbonate
Step 1 of 1: carbamoyl-phosphate synthase (glutamine-hydrolyzing) (EC 6.3.5.5). Genes: carA (AW14_01075, A0A0C5WIB6)
  hydrogencarbonate + L-glutamine + 2 ATP + H2O = carbamoyl phosphate + L-glutamate + 2 ADP + phosphate + 2 H(+) [RHEA:18633]
  L-glutamine + H2O = L-glutamate + NH4(+) [RHEA:15889]

Sub-pathway: L-arginine from L-ornithine and carbamoyl phosphate
Step 3 of 3: argininosuccinate lyase (EC 4.3.2.1). Genes: AW14_06040 (A0A0C5WKI8)
  2-(N(omega)-L-arginino)succinate = fumarate + L-arginine [RHEA:24020]

Not placed at a step:
Member: N-succinylornithine carbamoyltransferase (EC 2.1.3.11). Genes: argF' (AW14_06025, A0A0C5WAF6)
  N(2)-succinyl-L-ornithine + carbamoyl phosphate = N(2)-succinyl-L-citrulline + phosphate + H(+) [RHEA:25884]
Other members. Genes: AW14_05995 (A0A0C5VW07)
